A KEGG organism pathway
Organism: Pseudomonas cichorii (Prokaryotes > Bacteria > other Gammaproteobacteria > Pseudomonas)
The steps and any description are KEGG's general ones. This genome's genes are matched to them by orthology.
Only part of this genome's gene assignments is listed here.

Reaction sequence 1 (genes listed for only part of it)
1. GDP-mannose => GDP-4-dehydro-6-deoxy-D-mannose. Reaction R00888.
2. GDP-4-dehydro-6-deoxy-D-mannose <=> GDP-6-deoxy-D-mannose. GDP-6-deoxy-D-mannose + NAD+ <=> GDP-4-dehydro-6-deoxy-D-mannose + NADH + H+ (R03397, EC 1.1.1.281). Catalysed by GDP-4-dehydro-6-deoxy-D-mannose reductase: PCH70_01440. Alternatively: GDP-6-deoxy-D-mannose + NADP+ <=> GDP-4-dehydro-6-deoxy-D-mannose + NADPH + H+ (R03399, EC 1.1.1.281). Catalysed by GDP-4-dehydro-6-deoxy-D-mannose reductase: PCH70_01440.

Further reactions
* D-Mannose 6-phosphate <=> D-Mannose 1-phosphate (R01818, EC 5.4.2.8). Catalysed by phosphomannomutase / phosphoglucomutase: PCH70_01500.
* D-Fructose => D-Fructose 6-phosphate. ATP + D-Fructose <=> ADP + D-Fructose 6-phosphate (R00760, EC 2.7.1.4). Catalysed by fructokinase: PCH70_22140.
* D-Fructose 1-phosphate => D-Fructose 1,6-bisphosphate. ATP + D-Fructose 1-phosphate <=> ADP + D-Fructose 1,6-bisphosphate (R13203, EC 2.7.1.56). Catalysed by 1-phosphofructokinase: PCH70_43060.
* D-Fructose => D-Fructose 1-phosphate. Protein N(pi)-phospho-L-histidine + D-Fructose <=> Protein histidine + D-Fructose 1-phosphate (R03232, EC 2.7.1.202). Catalysed by fructose PTS system EIIBC or EIIC component: PCH70_43050.
* GDP-D-mannuronate => (beta-D-Mannuronate)n. GDP-D-mannuronate + (beta-D-Mannuronate)n <=> (beta-D-Mannuronate)n + GDP (R08692, EC 2.4.1.33). Catalysed by mannuronan synthase: PCH70_10110.
* alpha-D-Glucose <=> D-Fructose (R00878, EC 5.3.1.5). Catalysed by xylose isomerase: PCH70_14530.
* L-Fucose => L-Fucono-1,5-lactone. L-Fucose + NAD+ <=> L-Fucono-1,5-lactone + NADH + H+ (R08926, EC 1.1.1.122). Catalysed by D-threo-aldose 1-dehydrogenase: PCH70_14120.

Name of this pathway: Fructose and mannose metabolism - Pseudomonas cichorii
KEGG pathway pci00051
Class: Metabolism > Carbohydrate metabolism

Modules complete in this genome
* GDP-Man biosynthesis, Fru-6P => GDP-Man (M01000)
* GDP-D-Rha biosynthesis, GDP-Man => GDP-D-Rha (M01018)
